UMP biosynthesis via de novo pathway in Brettanomyces bruxellensis

Class: Pyrimidine metabolism. Proteins placed by automatic annotation (unreviewed entries).

Sub-pathway: orotate from (S)-dihydroorotate (quinone route)
Step 1 of 1: dihydroorotate dehydrogenase (quinone) (EC 1.3.5.2). Genes: URA9 (DEBR0S1_28568G, A2VBP6)
  (S)-dihydroorotate + a quinone = orotate + a quinol [RHEA:30187]

Sub-pathway: UMP from orotate
Step 2 of 2: orotidine-5'-phosphate decarboxylase (EC 4.1.1.23). Genes: URA3 (DEBR0S4_09560G, A4IEX0)
  orotidine 5'-phosphate + H(+) = UMP + CO2 [RHEA:11596]

Not placed at a step:
Other members. Genes: URA4 (A4ZQ08), URA5 (DEBR0S1_05402G, A0A3F2Y0B7), URA4 (DEBR0S5_10792G, A0A7D9H1R0)
